Organism: Pseudomonas lini. Proteins placed by automatic annotation (unreviewed entries).

Member. Genes: SAMN04490191_5628 (A0A0J6HIF9)
  apo-[aryl-carrier protein] + CoA = holo-[aryl-carrier protein] + adenosine 3',5'-bisphosphate + H(+) [RHEA:48404]
  apo-[peptidyl-carrier protein] + CoA = holo-[peptidyl-carrier protein] + adenosine 3',5'-bisphosphate + H(+) [RHEA:46228]

Pathway: enterobactin biosynthesis (siderophore biosynthesis) in Pseudomonas lini.
